A KEGG organism pathway
Organism: Spinacia oleracea (spinach) (Eukaryotes > Plants > Eudicots > Goosefoot family)
Projected from a reference pathway through KEGG orthologs, so not all of it need apply to this organism.
Only part of this genome's gene assignments is listed here.

## Reactions
Lactosylceramide => Globotriaosylceramide. UDP-D-galactose + Lactosylceramide <=> UDP + Globotriaosylceramide (R05960, EC 2.4.1.228). Catalysed by lactosylceramide 4-alpha-galactosyltransferase: 110786576, 110788017.
Globotriaosylceramide => Lactosylceramide. H2O + Globotriaosylceramide <=> D-Galactose + Lactosylceramide (R05961, EC 3.2.1.22). Catalysed by alpha-galactosidase: 110781962, 110782120, 110801557, 110801714.
Globoside => Globotriaosylceramide. H2O + Globoside <=> N-Acetyl-D-galactosamine + Globotriaosylceramide (R05963, EC 3.2.1.52). Catalysed by hexosaminidase: 110783385, 110798825, 110802174.
Globoside => IV4-alpha-Gal-Gb4Cer. UDP-D-galactose + Globoside <=> UDP + IV4-alpha-Gal-Gb4Cer (R11376, EC 2.4.1.228). Catalysed by lactosylceramide 4-alpha-galactosyltransferase: 110786576, 110788017.
NORint => NOR2 antigen. UDP-D-galactose + NORint <=> UDP + NOR2 antigen (R11377, EC 2.4.1.228). Catalysed by lactosylceramide 4-alpha-galactosyltransferase: 110786576, 110788017.

This pathway is Glycosphingolipid biosynthesis - globo and isoglobo series - Spinacia oleracea (spinach).
KEGG pathway soe00603
Class: Metabolism > Glycan biosynthesis and metabolism
